UDP-alpha-D-glucuronate biosynthesis in Desulfolutivibrio sulfodismutans

Class: Nucleotide-sugar biosynthesis. Proteins placed by automatic annotation (unreviewed entries).

Sub-pathway: UDP-alpha-D-glucuronate from UDP-alpha-D-glucose
Step 1 of 1: UDP-glucose 6-dehydrogenase (EC 1.1.1.22). Genes: G3N56_00090 (A0A7K3NG31)
  UDP-alpha-D-glucose + 2 NAD(+) + H2O = UDP-alpha-D-glucuronate + 2 NADH + 3 H(+) [RHEA:23596]
